MapMan bin: Protein biosynthesis > organelle machinery > translation termination
Species: Chara braunii
Database: MapMan bin assignment (PLAZA 5.0)
Identifier: 17.7.5
Parent bin: Protein biosynthesis > organelle machinery
Child terms with annotated genes: Protein biosynthesis > organelle machinery > translation termination > peptide chain release factor (PrfA) (2); Protein biosynthesis > organelle machinery > translation termination > peptide chain release factor (PrfB) (1); Protein biosynthesis > organelle machinery > translation termination > ribosome recycling factor (RRF) (2)

Protein biosynthesis > organelle machinery > translation termination > peptide chain release factor (PrfA) (2):
CBR_g23775, CBR_g50834

Protein biosynthesis > organelle machinery > translation termination > peptide chain release factor (PrfB) (1):
CBR_g54104

Protein biosynthesis > organelle machinery > translation termination > ribosome recycling factor (RRF) (2):
CBR_g26330, CBR_g6325
